Path2Models BMID000000141148: Glyoxylate and dicarboxylate metabolism
Organism: Thermococcus sibiricus (strain MM 739 / DSM 12597)
24 reactions and 22 genes.
The model assigns no subsystems; reactions are grouped by the KEGG pathway of their KEGG reaction, so a group may be only a fragment of its pathway. Arrows are two-way because the pipeline did not curate directions.

- CoA + acetoacetyl-CoA(4-) <-> 2 acetyl-CoA(4-) in the intracellular. Acetyl-CoA:acetyl-CoA C-acetyltransferase (EC 2.3.1.16, 2.3.1.9), encoded by TSIB_RS03920.
- H2O + acetyl-CoA(4-) + oxaloacetate <-> H(+) + CoA + citrate in the intracellular. acetyl-CoA:oxaloacetate C-acetyltransferase (thioester-hydrolysing) (EC 2.3.3.1, 2.3.3.3, 4.1.3.7), no gene assigned.
- H2O + cis-aconitate(3-) <-> citrate in the intracellular. citrate hydro-lyase (cis-aconitate-forming) (EC 4.2.1.3, 4.2.1.4), no gene assigned.
- H(+) + L-glutamine zwitterion + ADP + phosphate <-> NH4(+) + ATP + L-glutamate in the intracellular. L-Glutamate:ammonia ligase (ADP-forming) (EC 6.3.1.2), encoded by glnA or MetaCyc_GHMS_1804_MONOMER.
- glycine + (6S)-5,6,7,8-tetrahydrofolate + NAD(+) <-> NADH(2-) + CO(2) + NH4(+) + (6R)-5,10-methylenetetrahydrofolate in the intracellular. glycine synthase (EC 1.4.4.2, 1.8.1.4, 2.1.2.10), encoded by gcvH or gcvT.
- formate + NAD(+) <-> NADH(2-) + CO(2) in the intracellular. Formate:NAD+ oxidoreductase (EC 1.2.1.2), encoded by fdhF or MetaCyc_GHMS_67_MONOMER or MetaCyc_GHMS_588_MONOMER.
- H(+) + CO(2) + ferrocytochrome b1 <-> formate + ferricytochrome b1 in the intracellular. Formate:ferricytochrome-b1 oxidoreductase (EC 1.2.2.1), encoded by MetaCyc_GHMS_67_MONOMER or MetaCyc_GHMS_588_MONOMER.
- formamide + H2O <-> NH4(+) + formate in the intracellular. Formamide amidohydrolase (EC 3.5.1.49), encoded by MetaCyc_GHMS_1664_MONOMER.
- H(+) + NADH(2-) + oxaloacetate <-> NAD(+) + (S)-malate in the intracellular. (S)-malate:NAD+ oxidoreductase (EC 1.1.1.299, 1.1.1.37, 1.1.1.38), encoded by TSIB_RS07955 or MetaCyc_GHMS_1676_MONOMER.
- H(+) + NADH(2-) + glyoxylate <-> glycolate + NAD(+) in the intracellular. Glycolate:NAD+ oxidoreductase (EC 1.1.1.26, 1.1.1.29, 1.1.1.79), encoded by gyaR or MetaCyc_GHMS_1314_MONOMER.
- H(+) + NADPH + glyoxylate <-> glycolate + NADP(+) in the intracellular. glycolate:NADP+ oxidoreductase (EC 1.1.1.26, 1.1.1.79), encoded by gyaR.
- hydrogen peroxide + glyoxylate <-> glycolate + dioxygen in the intracellular. Glycolate:oxygen 2-oxidoreductase (EC 1.1.3.-, 1.1.3.15), encoded by gyaR.
- AH2 + glyoxylate <-> glycolate + an oxidized electron acceptor in the intracellular. glycolate:acceptor 2-oxidoreductase (EC 1.1.99.14), encoded by gyaR.
- H2O + 2-phosphonatoglycolate(3-) <-> glycolate + phosphate in the intracellular. 2-Phosphoglycolate phosphohydrolase (EC 3.1.3.18), encoded by MetaCyc_GHMS_918_MONOMER or MetaCyc_GHMS_458_MONOMER.
- 2 H(+) + 3-phospho-D-glycerate + 2-phosphonatoglycolate(3-) <-> D-ribulose 1,5-bisphosphate(4-) + dioxygen in the intracellular. D-Ribulose 1,5-bisphosphate oxygenase (EC 4.1.1.-, 4.1.1.39), encoded by rbcL.
- H(+) + 3-hydroxypyruvate + NADPH <-> D-glycerate + NADP(+) in the intracellular. D-Glycerate:NADP+ 2-oxidoreductase (EC 1.1.1.79, 1.1.1.81, 1.1.1.92), encoded by gyaR.
- H(+) + NADH(2-) + 3-hydroxypyruvate <-> D-glycerate + NAD(+) in the intracellular. D-Glycerate:NAD+ 2-oxidoreductase (EC 1.1.1.26, 1.1.1.29, 1.1.1.79, 1.1.1.81), encoded by gyaR.
- H(+) + 3-phospho-D-glycerate + ADP <-> D-glycerate + ATP in the intracellular. ATP:(R)-glycerate 3-phosphotransferase (EC 2.7.1.31), encoded by MetaCyc_GHMS_1648_MONOMER.
- (6R)-5,10-methylenetetrahydrofolate + H2O + glycine <-> L-serine + (6S)-5,6,7,8-tetrahydrofolate in the intracellular. 5,10-Methylenetetrahydrofolate:glycine hydroxymethyltransferase (EC 2.1.2.1), encoded by glyA or gcvT or MetaCyc_GHMS_643_MONOMER.
- L-serine + glyoxylate <-> glycine + 3-hydroxypyruvate in the intracellular. L-Serine:glyoxylate aminotransferase (EC 2.6.1.45), encoded by glyA.
- succinyl-CoA(5-) <-> (R)-methylmalonyl-CoA(5-) in the intracellular. (R)-Methylmalonyl-CoA CoA-carbonylmutase (EC 5.4.99.2), encoded by TSIB_RS03970 or TSIB_RS06805.
- (R)-methylmalonyl-CoA(5-) <-> (S)-methylmalonyl-CoA(5-) in the intracellular. Methylmalonyl-CoA epimerase (EC 5.1.99.1), encoded by mce.
- (2S)-ethylmalonyl-CoA <-> (S)-ethylmalonyl-CoA in the intracellular. (2S)-ethylmalonyl-CoA epimerase (EC 5.1.99.1), encoded by mce.
- H2O + crotonoyl-CoA(4-) <-> (R)-3-hydroxybutanoyl-CoA(4-) in the intracellular. (3R)-3-Hydroxybutanoyl-CoA hydro-lyase (EC 1.1.1.36, 4.2.1.55), no gene assigned.